# Glycolysis / Gluconeogenesis - Roseovarius mucosus
KEGG pathway rmm00010
Organism: Roseovarius mucosus (Prokaryotes > Bacteria > Alphaproteobacteria > Roseovarius)
The steps and any description are KEGG's general ones. This genome's genes are matched to them by orthology.
Only part of this genome's gene assignments is listed here.
Class: Metabolism > Carbohydrate metabolism

[Gluconeogenesis, oxaloacetate => fructose-6P (module M00003, complete in this genome)]
1. Oxaloacetate => Phosphoenolpyruvate. ATP + Oxaloacetate <=> ADP + Phosphoenolpyruvate + CO2 (R00341, EC 4.1.1.49). Catalysed by phosphoenolpyruvate carboxykinase (ATP): pckA (ROSMUCSMR3_03237), pckA (ROSMUCSMR3_03464).
2. Phosphoenolpyruvate <=> 2-Phospho-D-glycerate. 2-Phospho-D-glycerate <=> Phosphoenolpyruvate + H2O (R00658, EC 4.2.1.11). Catalysed by enolase 1/2/3: eno (ROSMUCSMR3_00778).
3. 2-Phospho-D-glycerate <=> 3-Phospho-D-glycerate (R01518, EC 5.4.2.12). Catalysed by 2,3-bisphosphoglycerate-independent phosphoglycerate mutase: gpmI (ROSMUCSMR3_00849).
4. 3-Phospho-D-glycerate <=> 3-Phospho-D-glyceroyl phosphate. ATP + 3-Phospho-D-glycerate <=> ADP + 3-Phospho-D-glyceroyl phosphate (R01512, EC 2.7.2.3). Catalysed by phosphoglycerate kinase: pgk (ROSMUCSMR3_00702).
5. 3-Phospho-D-glyceroyl phosphate <=> D-Glyceraldehyde 3-phosphate. D-Glyceraldehyde 3-phosphate + Orthophosphate + NAD+ <=> 3-Phospho-D-glyceroyl phosphate + NADH + H+ (R01061, EC 1.2.1.12). Catalysed by glyceraldehyde 3-phosphate dehydrogenase (phosphorylating): gapA (ROSMUCSMR3_03806).
6. D-Glyceraldehyde 3-phosphate <=> Glycerone phosphate (R01015, EC 5.3.1.1). Catalysed by triosephosphate isomerase (TIM): tpiA (ROSMUCSMR3_00395).
7. Glycerone phosphate + D-Glyceraldehyde 3-phosphate <=> D-Fructose 1,6-bisphosphate. D-Fructose 1,6-bisphosphate <=> Glycerone phosphate + D-Glyceraldehyde 3-phosphate (R01068, EC 4.1.2.13). Catalysed by fructose-bisphosphate aldolase, class I: fda (ROSMUCSMR3_00703).
8. D-Fructose 1,6-bisphosphate => D-Fructose 6-phosphate. D-Fructose 1,6-bisphosphate + H2O <=> D-Fructose 6-phosphate + Orthophosphate (R00762, EC 3.1.3.11). Catalysed by fructose-1,6-bisphosphatase II / sedoheptulose-1,7-bisphosphatase: glpX (ROSMUCSMR3_00956).

[Pyruvate oxidation, pyruvate => acetyl-CoA (module M00307, complete in this genome)]
1. Pyruvate + Thiamin diphosphate => 2-(alpha-Hydroxyethyl)thiamine diphosphate. Pyruvate + Thiamin diphosphate <=> 2-(alpha-Hydroxyethyl)thiamine diphosphate + CO2 (R00014, EC 1.2.4.1). Catalysed by pyruvate dehydrogenase E1 component subunit alpha: acoA (ROSMUCSMR3_03445); pyruvate dehydrogenase E1 component subunit beta: bfmBAB (ROSMUCSMR3_03446).
2. 2-(alpha-Hydroxyethyl)thiamine diphosphate + Enzyme N6-(lipoyl)lysine <=> [Dihydrolipoyllysine-residue acetyltransferase] S-acetyldihydrolipoyllysine + Thiamin diphosphate (R03270, EC 1.2.4.1). Catalysed by pyruvate dehydrogenase E1 component subunit alpha: acoA; pyruvate dehydrogenase E1 component subunit beta: bfmBAB.
3. [Dihydrolipoyllysine-residue acetyltransferase] S-acetyldihydrolipoyllysine <=> Acetyl-CoA + Enzyme N6-(dihydrolipoyl)lysine. Acetyl-CoA + Enzyme N6-(dihydrolipoyl)lysine <=> CoA + [Dihydrolipoyllysine-residue acetyltransferase] S-acetyldihydrolipoyllysine (R02569, EC 2.3.1.12). Catalysed by pyruvate dehydrogenase E2 component (dihydrolipoyllysine-residue acetyltransferase): pdhC (ROSMUCSMR3_03447).
- Alternative to steps 1-3: Pyruvate => Acetyl-CoA. Pyruvate + CoA + NAD+ <=> Acetyl-CoA + CO2 + NADH + H+ (R00209, EC 1.2.1.104). Catalysed by pyruvate dehydrogenase E1 component subunit alpha: acoA; pyruvate dehydrogenase E1 component subunit beta: bfmBAB; dihydrolipoyl dehydrogenase: lpd (ROSMUCSMR3_00911), lpd3 (ROSMUCSMR3_02514); pyruvate dehydrogenase E2 component (dihydrolipoyllysine-residue acetyltransferase): pdhC.
4. Enzyme N6-(dihydrolipoyl)lysine <=> Enzyme N6-(lipoyl)lysine. Enzyme N6-(dihydrolipoyl)lysine + NAD+ <=> Enzyme N6-(lipoyl)lysine + NADH + H+ (R07618, EC 1.8.1.4). Catalysed by dihydrolipoyl dehydrogenase: lpd, lpd3.

[Glycolysis (Embden-Meyerhof pathway), glucose => pyruvate (module M00001, partly present)]
1. alpha-D-Glucose => alpha-D-Glucose 6-phosphate. ATP + alpha-D-Glucose <=> ADP + alpha-D-Glucose 6-phosphate (R01786, EC 2.7.1.2). Catalysed by glucokinase: glk (ROSMUCSMR3_01755).
2. alpha-D-Glucose 6-phosphate <=> D-Fructose 6-phosphate (R13199, EC 5.3.1.9). Catalysed by glucose-6-phosphate isomerase: pgi (ROSMUCSMR3_00579).
3. D-Fructose 6-phosphate => D-Fructose 1,6-bisphosphate. Reaction R00756 or R05805.
4. D-Fructose 1,6-bisphosphate <=> Glycerone phosphate + D-Glyceraldehyde 3-phosphate. Reaction R01068 (fda), as in step 7 of module M00003.
5. Glycerone phosphate <=> D-Glyceraldehyde 3-phosphate. Reaction R01015 (tpiA), as in step 6 of module M00003.
6. D-Glyceraldehyde 3-phosphate <=> 3-Phospho-D-glyceroyl phosphate. Reaction R01061 (gapA), as in step 5 of module M00003.
7. 3-Phospho-D-glyceroyl phosphate <=> 3-Phospho-D-glycerate. Reaction R01512 (pgk), as in step 4 of module M00003.
8. 3-Phospho-D-glycerate <=> 2-Phospho-D-glycerate. Reaction R01518 (gpmI), as in step 3 of module M00003.
9. 2-Phospho-D-glycerate <=> Phosphoenolpyruvate. Reaction R00658 (eno), as in step 2 of module M00003.
10. Phosphoenolpyruvate => Pyruvate. ATP + Pyruvate <=> ADP + Phosphoenolpyruvate (R00200, EC 2.7.1.40). Catalysed by pyruvate kinase: ttuE (ROSMUCSMR3_02474).

[Further reactions]
- beta-D-Glucose => beta-D-Glucose 6-phosphate. ATP + beta-D-Glucose <=> ADP + beta-D-Glucose 6-phosphate (R01600, EC 2.7.1.2). Catalysed by glucokinase: glk.
- alpha-D-Glucose 6-phosphate <=> beta-D-Glucose 6-phosphate (R02739, EC 5.3.1.9). Catalysed by glucose-6-phosphate isomerase: pgi.
- alpha-D-Glucose 6-phosphate <=> beta-D-Fructose 6-phosphate (R02740, EC 5.3.1.9). Catalysed by glucose-6-phosphate isomerase: pgi.
- Pyruvate <=> Phosphoenolpyruvate. ATP + Pyruvate + Orthophosphate <=> AMP + Phosphoenolpyruvate + Diphosphate (R00206, EC 2.7.9.1). Catalysed by pyruvate, orthophosphate dikinase: ppdK (ROSMUCSMR3_03648).
- Acetate => Acetyl-CoA. ATP + Acetate + CoA <=> AMP + Diphosphate + Acetyl-CoA (R00235, EC 6.2.1.1). Catalysed by acetyl-CoA synthetase: acsA (ROSMUCSMR3_00246), acsA (ROSMUCSMR3_02643).
- Acetaldehyde <=> Acetate. Acetaldehyde + NAD+ + H2O <=> Acetate + NADH + H+ (R00710, EC 1.2.1.3). Catalysed by aldehyde dehydrogenase (NAD+): gbsA (ROSMUCSMR3_01667), ald (ROSMUCSMR3_02673).
- Acetaldehyde <=> Acetate. Acetaldehyde + NADP+ + H2O <=> Acetate + NADPH + H+ (R00711, EC 1.2.1.-). Catalysed by aldehyde dehydrogenase: acoD (ROSMUCSMR3_01273).
- Ethanol <=> Acetaldehyde. Ethanol + NAD+ <=> Acetaldehyde + NADH + H+ (R00754, EC 1.1.1.1). Catalysed by S-(hydroxymethyl)glutathione dehydrogenase / alcohol dehydrogenase: flhA (ROSMUCSMR3_01467), flhA (ROSMUCSMR3_02350).
- D-Glucose 1-phosphate <=> alpha-D-Glucose 6-phosphate (R00959, EC 5.4.2.2). Catalysed by phosphomannomutase / phosphoglucomutase: algC (ROSMUCSMR3_01243).

[Modules complete in this genome]
- Glycolysis, core module involving three-carbon compounds (M00002)
- Gluconeogenesis, oxaloacetate => fructose-6P (M00003)
- Pyruvate oxidation, pyruvate => acetyl-CoA (M00307)
